Pentose phosphate pathway in Oryzisolibacter propanilivorax

Class: Carbohydrate degradation. Proteins placed by automatic annotation (unreviewed entries).

Sub-pathway: D-ribose 5-phosphate from D-ribulose 5-phosphate (non-oxidative stage)
Step 1 of 1: ribose-5-phosphate isomerase (EC 5.3.1.6). Genes: rpiA (SAMN05428957_105111, A0A1G9SS35)
  aldehydo-D-ribose 5-phosphate = D-ribulose 5-phosphate [RHEA:14657]

Sub-pathway: D-glyceraldehyde 3-phosphate and beta-D-fructose 6-phosphate from D-ribose 5-phosphate and D-xylulose 5-phosphate (non-oxidative stage)
Step 2 of 3: transaldolase (EC 2.2.1.2). Genes: tal (SAMN05428957_11233, A0A1G9VCH4)
  D-sedoheptulose 7-phosphate + D-glyceraldehyde 3-phosphate = D-erythrose 4-phosphate + beta-D-fructose 6-phosphate [RHEA:17053]

Sub-pathway: D-ribulose 5-phosphate from D-glucose 6-phosphate (oxidative stage)
Step 1 of 3: glucose-6-phosphate dehydrogenase (NADP(+)) (EC 1.1.1.49); glucose-6-phosphate dehydrogenase [NAD(P)(+)] (EC 1.1.1.363). Genes: zwf (SAMN05428957_11232, A0A1G9VCU5)
  D-glucose 6-phosphate + NADP(+) = 6-phospho-D-glucono-1,5-lactone + NADPH + H(+) [RHEA:15841]
